Organism: Falsiroseomonas bella. Proteins placed by automatic annotation (unreviewed entries).

Member: anhydro-N-acetylmuramic acid kinase (EC 2.7.1.170). Genes: anmK (DFH01_00330, A0A317FMP5)
  1,6-anhydro-N-acetyl-beta-muramate + ATP + H2O = N-acetyl-D-muramate 6-phosphate + ADP + H(+) [RHEA:24952]

Pathway: 1,6-anhydro-N-acetylmuramate degradation (amino-sugar metabolism) in Falsiroseomonas bella.
